Reactions with no subsystem in Weissella minor DSM 20014
Subsystem of EMBL GEMs Weissella minor DSM 20014, a genome-scale metabolic model of Weissella minor DSM 20014. It holds 8 reactions and 6 genes.

1. Cystathionine b synthase
   L-Homocysteine + L-Serine => H2O + L Cystathionine  (cytosol)

2. Cystathionine g lyase
   H2O + L Cystathionine => 2-Oxobutanoate + L-Cysteine + Ammonium  (cytosol)
   Genes: WP_057786836.1

3. Biomass reaction
   0.000215957 10-Formyltetrahydrofolate + 0.497466 L-Alanine + 0.000215957 S-Adenosyl-L-methionine + 0.286451 L-Arginine + 0.233442 L-Asparagine + 0.233442 L-Aspartate + 52.4155 ATP + 0.00504062 Calcium + 0.00504062 Chloride + 0.000557809 CoA + 9.68419e-05 Co2+ + 0.129292 CTP + 0.000686609 Cu2+ + 0.0886878 L-Cysteine + 0.0253397 DATP + 0.0261638 DCTP + 0.0261638 DGTP + 0.0253397 DTTP + 0.000215957 FAD + 0.00650293 Fe2+ + 0.00756142 Fe3+ + 0.254849 L-Glutamine + 0.254849 L-Glutamate + 0.59329 Glycine + 0.208303 GTP + 47.0666 H2O + 0.0917461 L-Histidine + 0.281354 L-Isoleucine + 0.189029 Potassium + 0.436303 L-Leucine + 0.332324 L-Lysine + 0.148832 L-Methionine + 0.00840103 Magnesium + 0.000215957 5,10-Methylenetetrahydrofolate + 0.000669178 Mn2+ + 9.68419e-05 Menaquinol 8 + 0.00177318 NAD+ + 0.000432883 NADP+ + 0.179414 L-Phenylalanine + 0.214074 L-Proline + 0.000215957 Pyridoxal 5'-phosphate + 0.000215957 Riboflavin + 0.208977 L-Serine + 0.004201 Sulfate + 0.000215957 5,6,7,8-Tetrahydrofolate + 0.000215957 Thiamine diphosphate + 0.245675 L-Threonine + 0.0550478 L-Tryptophan + 0.133541 L-Tyrosine + 0.0968419 Undecaprenyl-diphospho-N-acetylmuramoyl-(N-acetylglucosamine)-L-ala-D-glu-meso-2,6-diaminopimeloyl-D-ala-D-ala + 0.139553 UTP + 0.409798 L-Valine + 0.000330231 Zinc => 52.2462 ADP + 52.2462 H+ + 52.242 Phosphate + 0.749462 Diphosphate  (cytosol)

4. Glutathione peroxidase
   Oxidized glutathione + 2 H2O <=> 2 Reduced glutathione + Hydrogen peroxide  (extracellular space)
   Genes: WP_057788321.1

5. Hydroxymethylglutaryl CoA synthase (ir), EC 2.3.3.10
   Acetoacetyl-CoA + Acetyl-CoA + H2O => CoA + H+ + Hydroxymethylglutaryl CoA  (cytosol)
   Genes: WP_057788588.1

6. Hydroxymethylglutaryl CoA reductase (ir), EC 1.1.1.34
   2 H+ + 2 NADPH + Hydroxymethylglutaryl CoA => CoA + 2 NADP+ + R Mevalonate  (cytosol)
   Genes: WP_057788661.1

7. IMP cyclohydrolase, EC 3.5.4.10
   5-Formamido-1-(5-phospho-D-ribosyl)imidazole-4-carboxamide => H2O + IMP  (cytosol)
   Genes: WP_057787794.1

8. Nicotinate phosphoribosyltransferase
   Nicotinate D-ribonucleotide + Diphosphate <=> H+ + Nicotinate + 5-Phospho-alpha-D-ribose 1-diphosphate  (cytosol)
   Genes: WP_057789051.1